# Lipid metabolism > glycerolipid biosynthesis > phosphatidylserine

Organism: Pisum sativum
Source: MapMan bin assignment (PLAZA 5.0)

Lipid metabolism > glycerolipid biosynthesis > phosphatidylserine > base-exchange pathway (1):
Psat6g222840

Identifier: 5.2.6
Parent bin: Lipid metabolism > glycerolipid biosynthesis
Child terms with annotated genes: Lipid metabolism > glycerolipid biosynthesis > phosphatidylserine > base-exchange pathway (1)
